Pathway: Peroxisome - Thermococcus radiotolerans
KEGG pathway trl04146
Organism: Thermococcus radiotolerans (Prokaryotes > Archaea > Methanobacteriota > Thermococcus)
Derived from the reference map by orthology, which does not show that the pathway is active here.
Class: Cellular Processes > Transport and catabolism

Peroxisomes are essential organelles that play a key role in redox signalling and lipid homeostasis. They contribute to many crucial metabolic processes such as fatty acid oxidation, biosynthesis of ether lipids and free radical detoxification. The biogenesis of peroxisomes starts with the early peroxins PEX3, PEX16 and PEX19 and proceeds via several steps. The import of membrane proteins into peroxisomes needs PEX19 for recognition, targeting and insertion via docking at PEX3. Matrix proteins in the cytosol are recognized by peroxisomal targeting signals (PTS) and transported to the docking complex at the peroxisomal membrane. Peroxisomes' deficiencies lead to severe and often fatal inherited peroxisomal disorders (PD). PDs are usually classified in two groups. The first group is disorders of peroxisome biogenesis which include Zellweger syndrome, and the second group is single peroxisomal enzyme deficiencies.

Genes:
A3L10_02295: dehydrogenase [K00803; EC 2.5.1.26]
A3L10_05190: mevalonate kinase [K00869; EC 2.7.1.36]
